Protein modification > phosphorylation > CAMK protein kinase superfamily > protein kinase (CDPK)
Prasinoderma coloniale, MapMan bin assignment (PLAZA 5.0)

Identifier: 18.4.5.4
Parent bin: Protein modification > phosphorylation > CAMK protein kinase superfamily

Genes assigned to this bin (3):
- PRCOL_00002669
- PRCOL_00004202
- PRCOL_00004417
